Glycolysis/gluconeogenesis in Enterococcus durans IPLA 655
Subsystem of AGORA2 Enterococcus durans IPLA 655, a genome-scale metabolic model of Enterococcus durans IPLA 655, version 2.01. It holds 30 reactions and 61 genes.

1. 6-phospho-beta-glucosidase, EC 3.2.1.86
   H2O + Salicin 6-phosphate => 2-(Hydroxymethyl)phenol + D-Glucose 6-phosphate  (cytosol)
   Genes: H318_RS28345 or H318_RS19335 or H318_RS21080 or WP_005878507.1 or WP_005880361.1 or WP_005877189.1 or WP_005877220.1 or H318_RS28340 or H318_RS27980 or WP_005880359.1

2. alpha-D-Glucose 6-phosphate ketol-isomerase, EC 5.3.1.9
   D-Glucose 6-phosphate <=> beta-D-glucose 6-phosphate  (cytosol)
   Genes: H318_RS20385 or WP_005876876.1

3. beta-D-Glucose 6-phosphate ketol-isomerase, EC 5.3.1.9
   beta-D-glucose 6-phosphate <=> D-Fructose 6-phosphate  (cytosol)
   Genes: H318_RS20385 or WP_005876876.1

4. Phosphofructokinase, EC 2.7.1.11
   ATP + D-Fructose 6-phosphate => ADP + D-Fructose 1,6-bisphosphate + H+  (cytosol)
   Genes: 1288492.4.3_22.peg

5. Fructose-Bisphosphate Aldolase, EC 4.1.2.13
   D-Fructose 1,6-bisphosphate <=> Dihydroxyacetone phosphate + Glyceraldehyde 3-phosphate  (cytosol)
   Genes: 1288492.4.2740_5.peg or 1288492.4.417_5.peg

6. Triose-Phosphate Isomerase, EC 5.3.1.1
   Dihydroxyacetone phosphate <=> Glyceraldehyde 3-phosphate  (cytosol)
   Genes: 1288492.4.1636_45.peg

7. Glyceraldehyde-3-Phosphate Dehydrogenase, EC 1.2.1.12, 1.2.1.59
   Glyceraldehyde 3-phosphate + NAD+ + phosphate <=> 3-Phospho-D-glyceroyl phosphate + H+ + NADH  (cytosol)
   Genes: 1288492.4.1232_11.peg or 1288492.4.1634_11.peg

8. Phosphoglycerate Kinase, EC 2.7.2.3
   3-Phospho-D-glycerate + ATP <=> 3-Phospho-D-glyceroyl phosphate + ADP  (cytosol)
   Genes: 1288492.4.1635_30.peg

9. Fructose-Bisphosphatase, EC 3.1.3.11
   D-Fructose 1,6-bisphosphate + H2O => D-Fructose 6-phosphate + phosphate  (cytosol)
   Genes: 1288492.4.1599_9.peg

10. Glucose-6-Phosphate Isomerase, EC 5.3.1.9
   D-Glucose 6-phosphate <=> D-Fructose 6-phosphate  (cytosol)
   Genes: 1288492.4.921_27.peg

11. phosphoglucomutase, EC 5.4.2.2
   beta D-Glucose 1-phosphate <=> beta-D-glucose 6-phosphate  (cytosol)
   Genes: (H318_RS17290 or WP_005875444.1 or H318_RS21195 or H318_RS17915) or (H318_RS17915 or H318_RS21195 or WP_005875444.1 or H318_RS17290)

12. Phosphoglucomutase, EC 5.4.2.2, 5.4.2.5, 5.4.2.8
   D-Glucose 1-phosphate <=> D-Glucose 6-phosphate  (cytosol)
   Genes: H318_RS28320 or (H318_RS17290 or WP_005875444.1 or H318_RS21195 or H318_RS17915)

13. Salicin 6 phosphate glucohydrolase, EC 3.2.1.86
   H2O + Salicin 6-phosphate => 2-(Hydroxymethyl)phenol + beta-D-glucose 6-phosphate  (cytosol)
   Genes: (H318_RS21080 or H318_RS19335 or H318_RS28345 or WP_005878507.1 or WP_005877189.1 or WP_005880361.1 or WP_005880359.1 or H318_RS27980 or H318_RS28340 or WP_005877220.1) or (WP_005878507.1 or H318_RS28345 or H318_RS19335 or H318_RS21080 or WP_005877220.1 or WP_005880359.1 or H318_RS27980 or H318_RS28340 or WP_005880361.1 or WP_005877189.1)

14. Arbutin 6-phosphate glucohydrolase, EC 3.2.1.86
   Arbutin 6-phosphate + H2O => D-Glucose 6-phosphate + Hydroquinone  (cytosol)
   Genes: H318_RS28345 or H318_RS19335 or H318_RS21080 or WP_005878507.1 or WP_005880361.1 or WP_005877189.1 or WP_005877220.1 or WP_005880359.1 or H318_RS28340 or H318_RS27980

15. Arbutin 6-phosphate glucohydrolase, EC 3.2.1.86
   Arbutin 6-phosphate + H2O => beta-D-glucose 6-phosphate + Hydroquinone  (cytosol)
   Genes: (WP_005877220.1 or H318_RS27980 or H318_RS28340 or WP_005880359.1 or WP_005880361.1 or WP_005877189.1 or WP_005878507.1 or H318_RS19335 or H318_RS28345 or H318_RS21080) or (WP_005880361.1 or WP_005877189.1 or WP_005877220.1 or WP_005880359.1 or H318_RS27980 or H318_RS28340 or H318_RS19335 or H318_RS28345 or H318_RS21080 or WP_005878507.1)

16. Acetyl Coenzyme A Synthetase, EC 6.2.1.1
   Acetate + ATP + CoA => Acetyl-CoA + AMP + Diphosphate  (cytosol)

17. pyruvate dehydrogenase (dihydrolipoamide) reversible, EC 2.3.1.12
   S-Acetyldihydrolipoamide + CoA <=> Acetyl-CoA + dihydrolipoamide  (cytosol)
   Genes: H318_RS19535

18. pyruvate dehydrogenase (dihydrolipoamide dehydrogenase), EC 1.8.1.4
   dihydrolipoamide + NAD+ => H+ + lipoamide + NADH  (cytosol)
   Genes: H318_RS19540 or H318_RS18980

19. alpha-D-Hexose 1-phosphate 1,6-phosphomutase
   alpha-D-Hexose 1-phosphate <=> alpha-D-Hexose 6-phosphate  (cytosol)
   Genes: H318_RS17290 or WP_005875444.1 or H318_RS21195 or H318_RS17915

20. alcohol dehydrogenase (ethanol), EC 1.1.1.1, 1.1.1.71
   Ethanol + NAD+ <=> Acetaldehyde + H+ + NADH  (cytosol)
   Genes: (H318_RS17090 or H318_RS30315) or (H318_RS30315 or H318_RS17090)

21. 6-phospho-beta-glucosidase, EC 3.2.1.86
   6-Phospho-beta-D-glucosyl-(1,4)-D-glucose + H2O => D-Glucose 6-phosphate + D-glucose  (cytosol)
   Genes: (H318_RS28345 or H318_RS19335 or H318_RS21080 or WP_005878507.1 or WP_005880361.1 or WP_005877189.1 or WP_005877220.1 or WP_005880359.1 or H318_RS27980 or H318_RS28340) or (WP_005877220.1 or WP_005880359.1 or H318_RS27980 or H318_RS28340 or WP_005880361.1 or WP_005877189.1 or WP_005878507.1 or H318_RS28345 or H318_RS19335 or H318_RS21080)

22. aldose 1-epimerase (glucose), reversible, EC 5.1.3.3
   beta D-glucose <=> D-glucose  (cytosol)
   Genes: H318_RS17285 or H318_RS26340

23. Hexokinase (D-Glucose:ATP), EC 2.7.1.1, 2.7.1.2
   ATP + D-glucose => ADP + D-Glucose 6-phosphate + H+  (cytosol)
   Genes: H318_RS26490 or WP_005879491.1

24. Enolase, EC 4.2.1.11
   D-Glycerate 2-phosphate <=> H2O + Phosphoenolpyruvate  (cytosol)
   Genes: 1288492.4.1637_3.peg

25. Pyruvate Kinase, EC 2.7.1.40
   ADP + H+ + Phosphoenolpyruvate => ATP + Pyruvate  (cytosol)
   Genes: 1288492.4.4_36.peg

26. L-Lactate Dehydrogenase, EC 1.1.1.27
   L-lactate + NAD+ <=> H+ + NADH + Pyruvate  (cytosol)
   Genes: (CJZ72_RS04130 [WP_005875171.1] or CJZ72_RS11665 [WP_005877741.1] or H318_RS16475 or H318_RS22275) or (CJZ72_RS11665 [WP_005877741.1] or CJZ72_RS04130 [WP_005875171.1] or H318_RS16475 or H318_RS22275)

27. fructose-1-phosphate kinase, EC 2.7.1.56
   ATP + D-Fructose 1-phosphate => ADP + D-Fructose 1,6-bisphosphate + H+  (cytosol)
   Genes: ((H318_RS29525 or WP_005879989.1 or WP_002331209.1 or H318_RS27520) and (H318_RS17560 or WP_005878821.1 or H318_RS29525 or H318_RS24645 or WP_005875507.1)) or (WP_005879407.1 or H318_RS26345)

28. ATPD-glucose 6-phosphotransferase, EC 2.7.1.1
   ATP + beta D-glucose => ADP + beta-D-glucose 6-phosphate + H+  (cytosol)
   Genes: H318_RS26490 or WP_005879491.1

29. Phosphofructokinase, EC 2.7.1.11
   ATP + D-Tagatose 6-phosphate => ADP + H+ + D-Tagatose 1,6-biphosphate  (cytosol)
   Genes: ((H318_RS27520 or WP_005879989.1 or WP_002331209.1 or H318_RS29525) and (H318_RS24645 or WP_005875507.1 or H318_RS29525 or WP_005878821.1 or H318_RS17560)) or (pfkA [WP_005875028.1] or H318_RS16075) or (H318_RS21755 or H318_RS17150 or H318_RS21145) or WP_005875124.1 or (WP_005879407.1 or H318_RS26345)

30. Phosphoglycerate Mutase, EC 5.4.2.1, 5.4.2.11, 5.4.2.12
   D-Glycerate 2-phosphate <=> 3-Phospho-D-glycerate  (cytosol)
   Genes: 1288492.4.1108_33.peg or 1288492.4.2330_33.peg or 1288492.4.2753_33.peg or 1288492.4.311_33.peg

Genes: H318_RS28345, H318_RS19335, H318_RS21080, WP_005878507.1, WP_005880361.1, WP_005877189.1, WP_005877220.1, H318_RS28340, H318_RS27980, WP_005880359.1, H318_RS17290, WP_005875444.1, H318_RS21195, H318_RS17915, H318_RS17090, H318_RS30315, 1288492.4.1637_3.peg, 1288492.4.2740_5.peg, 1288492.4.417_5.peg, 1288492.4.1599_9.peg, H318_RS29525, WP_005879989.1, WP_002331209.1, H318_RS27520, H318_RS17560, WP_005878821.1, H318_RS24645, WP_005875507.1, WP_005879407.1, H318_RS26345, H318_RS20385, WP_005876876.1, H318_RS17285, H318_RS26340, 1288492.4.1232_11.peg, 1288492.4.1634_11.peg, H318_RS26490, WP_005879491.1, CJZ72_RS04130, CJZ72_RS11665, H318_RS16475, H318_RS22275, H318_RS19535, H318_RS19540, H318_RS18980, 1288492.4.3_22.peg, pfkA, H318_RS16075, H318_RS21755, H318_RS17150, H318_RS21145, WP_005875124.1, 1288492.4.921_27.peg, 1288492.4.1635_30.peg, 1288492.4.1108_33.peg, 1288492.4.2330_33.peg, 1288492.4.2753_33.peg, 1288492.4.311_33.peg, H318_RS28320, 1288492.4.4_36.peg, 1288492.4.1636_45.peg